EMBL GEMs Chlamydophila pecorum E58, a genome-scale metabolic model of Chlamydophila pecorum E58: subsystems with one or two reactions
The model file names no subsystems; reactions are grouped by the subsystem or pathway that their identifiers have in BiGG, VMH, KEGG or MetaCyc, so a group may be only a fragment of its pathway.

1. 4 carboxy 2 hydroxymuconate 6 semialdehyde dehydrogenase, EC 1.2.1.60
   H2O + NAD+ + 2-Hydroxy-5-carboxymethylmuconate-Semialdehyde => 2 H+ + NADH + 5-Carboxymethyl-2-hydroxymuconate  (cytosol)
Subsystem: Tyrosine metabolism

1. Adenylate kinase (Inorganic triphosphate), EC 2.7.4.3
   AMP + Inorganic triphosphate <=> ADP + Diphosphate  (cytosol)
   Genes: MarsBar_RS04000
2. CTP synthase  NH3, EC 6.3.4.2
   ATP + Ammonium + UTP => ADP + CTP + 2 H+ + Phosphate  (cytosol)
   Genes: WP_013712919.1
Subsystem: Nucleotide Metabolism

1. Adenylate kinase (d form)
   DAMP + DATP <=> 2 DADP  (cytosol)
   Genes: MarsBar_RS04000
2. Adenylate kinase
   CTP + DCMP <=> CDP + DCDP  (cytosol)
Subsystem: Nucleotides

1. Pyruvate dehydrogenase (dihydrolipoamide dehydrogenase) reversible, EC 1.8.1.4
   NAD+ + Dihydrolipoamide => H+ + NADH + Lipoamide  (cytosol)
   Genes: WP_013712303.1
2. Oxoglutarate dehydrogenase (lipoamide), EC 1.2.4.2
   2-Oxoglutarate + H+ + Lipoamide <=> CO2 + S Succinyldihydrolipoamide  (cytosol)
Subsystem: TCA cycle

1. Arginine decarboxylase, EC 4.1.1.19
   L-Arginine + H+ => Agmatine + CO2  (cytosol)
   Genes: aaxB
2. Ornithine carbamoyltransferase, EC 2.1.3.3
   Carbamoyl phosphate + Ornithine <=> L-Citrulline + H+ + Phosphate  (cytosol)
Subsystem: Arginine and proline metabolism

1. Arginine/ornithine antiporter
   Ornithine [cytosol] + L-Arginine [extracellular space] <=> L-Arginine [cytosol] + Ornithine [extracellular space]
   Genes: WP_013713102.1
Subsystem: ARG transport

1. Aspartate semialdehyde dehydrogenase  irreversible, EC 1.2.1.11
   4-Phospho-L-aspartate + H+ + NADPH => L-Aspartate 4-semialdehyde + NADP+ + Phosphate  (cytosol)
   Genes: WP_013713086.1
2. Aspartate transaminase, EC 2.6.1.1
   2-Oxoglutarate + L-Aspartate <=> L-Glutamate + Oxaloacetate  (cytosol)
   Genes: WP_013712388.1 or WP_013712629.1
Subsystem: Alanine and Aspartate Metabolism

1. Calcium transport via ABC system, EC 3.6.3.8
   ATP [cytosol] + H2O [cytosol] + Calcium [extracellular space] => ADP [cytosol] + Calcium [cytosol] + H+ [cytosol] + Phosphate [cytosol]
2. Thioredoxin reductase (NADPH), EC 1.8.1.9
   H+ + NADPH + Oxidized thioredoxin => NADP+ + Reduced thioredoxin  (cytosol)
   Genes: trxA or WP_013712843.1 or (trxA and WP_013712843.1)
Subsystem: Oxidative Phosphorylation

1. Carbamate kinase, EC 2.7.2.2
   ATP + CO2 + Ammonium <=> ADP + Carbamoyl phosphate + 2 H+  (cytosol)
Subsystem: Nitrogen metabolism

1. DCTP deaminase, EC 3.5.4.13
   CTP + H+ + H2O => Ammonium + UTP  (cytosol)
   Genes: dcd
Subsystem: Pyrimidine metabolism

1. D Lysine2 oxoglutarate aminotransferase
   2-Oxoglutarate + D-Lysine <=> D-Glutamate + 6-Amino-2-oxohexanoate  (cytosol)
   Genes: WP_013712388.1
2. D Lysinepyruvate aminotransferase
   Pyruvate + D-Lysine <=> D-Alanine + 6-Amino-2-oxohexanoate  (cytosol)
   Genes: WP_013712388.1
Subsystem: Lysine metabolism

1. Decaprenyl synthase, EC 2.5.1.91
   Farnesyl diphosphate + 7 Isopentenyl diphosphate => 7 Diphosphate + All trans Decaprenyl diphosphate  (cytosol)
   Genes: WP_013712555.1
2. Undecaprenyl-diphosphate synthase
   Isopentenyl diphosphate + All trans Decaprenyl diphosphate => Diphosphate + Undecaprenyl diphosphate  (cytosol)
   Genes: WP_013712555.1
Subsystem: Polyprenyl Metabolism

1. Glycine-cleavage complex, EC 1.4.4.2
   Glycine + H+ + Lipoylprotein => CO2 + S Aminomethyldihydrolipoylprotein  (cytosol)
Subsystem: Glycine, serine and threonine metabolism

1. Glycine cleavage complex, EC 2.1.2.10
   5,6,7,8-Tetrahydrofolate + S Aminomethyldihydrolipoylprotein => 5,10-Methylenetetrahydrofolate + Ammonium + Dihydrolipolprotein  (cytosol)
Subsystem: One carbon pool by folate

1. Glycine hydroxymethyltransferase, reversible, EC 2.1.2.1
   L-Serine + 5,6,7,8-Tetrahydrofolate <=> Glycine + H2O + 5,10-Methylenetetrahydrofolate  (cytosol)
   Genes: WP_013712604.1
2. Glycine C-acetyltransferase, EC 2.3.1.37
   Acetyl-CoA + Glycine <=> L-2-Amino-3-oxobutanoate + CoA  (cytosol)
   Genes: WP_013712214.1 or MarsBar_RS04860
Subsystem: Glycine and Serine Metabolism

1. 4-aminobutyrate/glutamate antiport
   4-Aminobutanoate [cytosol] + L-Glutamate [extracellular space] <=> L-Glutamate [cytosol] + 4-Aminobutanoate [extracellular space]
   Genes: MarsBar_RS03810
Subsystem: Putative Transporters

1. Glutamate Decarboxylase, EC 4.1.1.15
   L-Glutamate + H+ => 4-Aminobutanoate + CO2  (cytosol)
   Genes: aaxB
Subsystem: Glutamate metabolism

1. HCO3 equilibration reaction, EC 4.2.1.1
   CO2 + H2O <=> H+ + Bicarbonate  (cytosol)
   Genes: none (spontaneous)
Subsystem: Butanoate metabolism

1. LL-diaminopimelate aminotransferase, EC 2.6.1.83
   LL-2,6-Diaminoheptanedioate + 2-Oxoglutarate => L-Glutamate + H+ + H2O + 2,3,4,5-Tetrahydrodipicolinate  (cytosol)
   Genes: WP_013712629.1
2. Pyridoxal-5-phosphate synthase
   Glyceraldehyde 3-phosphate + L-Glutamine + Alpha-D-Ribose 5-phosphate => L-Glutamate + H+ + 3 H2O + Phosphate + Pyridoxal 5'-phosphate  (cytosol)
Subsystem: Amino Acid Metabolism

1. Alpha glucosidase, EC 3.2.1.20
   H2O + Maltose => 2 D-Glucose  (cytosol)
   Genes: WP_041467028.1
Subsystem: Starch and sucrose metabolism

1. 2C-methyl-D-erythritol 2,4 cyclodiphosphate dehydratase
   2-C-methyl-D-erythritol 2,4-cyclodiphosphate + NADPH => 1-hydroxy-2-methyl-2-(E)-butenyl 4-diphosphate + H2O + NADP+  (cytosol)
Subsystem: Terpenoid backbone biosynthesis

1. NAD kinase  dTTP, EC 2.7.1.23
   DTTP + NAD+ => DTDP + H+ + NADP+  (cytosol)
Subsystem: Nucleotides and nucleic acids

1. Nucleoside-triphosphatase (ATP), EC 3.6.4.9
   ATP + H2O => ADP + H+ + Phosphate  (cytosol)
   Genes: dnaK or WP_041466986.1
2. ATP maintenance requirement, EC 3.6.1.15, 3.6.1.3, 3.6.1.5
   ATP + H2O => ADP + H+ + Phosphate  (cytosol)
   Genes: none (spontaneous)
Subsystem: Biomass and maintenance functions

1. NTRARz
   Nitrate + Reduced thioredoxin => H2O + Nitrite + Oxidized thioredoxin  (cytosol)
   Genes: WP_013712352.1
Subsystem: Nitrite metabolism

1. Pyruvate dehydrogenase (lipoamide), EC 1.2.4.1
   H+ + Pyruvate + Lipoamide => CO2 + S-Acetyldihydrolipoamide  (cytosol)
   Genes: WP_013712852.1
2. Pyruvate dehydrogenase (dihydrolipoamide) reversible, EC 2.3.1.12
   CoA + S-Acetyldihydrolipoamide <=> Acetyl-CoA + Dihydrolipoamide  (cytosol)
Subsystem: Gluconeogenesis

1. Phosphoenolpyruvate carboxykinase, EC 4.1.1.49
   ATP + Oxaloacetate => ADP + CO2 + Phosphoenolpyruvate  (cytosol)
   Genes: WP_013712286.1
Subsystem: Anaplerotic Reactions

1. Phosphoribosylpyrophosphate synthetase, EC 2.7.6.1
   ATP + Alpha-D-Ribose 5-phosphate <=> AMP + H+ + 5-Phospho-alpha-D-ribose 1-diphosphate  (cytosol)
   Genes: MarsBar_RS04775
Subsystem: Histidine metabolism

1. Succinyl-coA reductase (NADPH), EC 1.2.1.76
   H+ + NADPH + Succinyl-CoA <=> CoA + NADP+ + Succinic semialdehyde  (cytosol)
Subsystem: Oxidoreduction of electron transfer metabolites

1. Sulfite reductase  NADPH2, EC 1.8.1.2
   4 H+ + 3 NADPH + Sulfite => 3 H2O + Hydrogen sulfide + 3 NADP+  (cytosol)
   Genes: WP_013712575.1
Subsystem: Phosphate and sulfur

1. Hydrogen peroxide reductase (thioredoxin), EC 1.11.1.16
   Hydrogen peroxide + Reduced thioredoxin => 2 H2O + Oxidized thioredoxin  (cytosol)
   Genes: WP_013712352.1 and trxA
Subsystem: Cofactor and Prosthetic Group Metabolism

1. Tryptophan transaminase, EC 2.6.1.27
   2-Oxoglutarate + L-Tryptophan <=> L-Glutamate + Indolepyruvate  (cytosol)
   Genes: WP_013712388.1
Subsystem: Tryptophan metabolism

1. Thiosulfate Reductase, EC 2.8.1.3
   2 Reduced glutathione + Thiosulfate <=> Oxidized glutathione + Hydrogen sulfide + Sulfite  (cytosol)
Subsystem: Sulfur metabolism